L-tryptophan biosynthesis in Solemya pervernicosa gill symbiont

Class: Amino-acid biosynthesis. Proteins placed by automatic annotation (unreviewed entries).

Sub-pathway: L-tryptophan from chorismate
Step 1 of 5: anthranilate synthase (EC 4.1.3.27). Genes: trpE (BOW53_12525, A0A1T2L2B2)
  chorismate + L-glutamine = anthranilate + pyruvate + L-glutamate + H(+) [RHEA:21732]
Step 2 of 5: anthranilate phosphoribosyltransferase (EC 2.4.2.18). Genes: trpD (BOW53_12485, A0A1T2L270)
  N-(5-phospho-beta-D-ribosyl)anthranilate + diphosphate = 5-phospho-alpha-D-ribose 1-diphosphate + anthranilate [RHEA:11768]
Step 3 of 5: phosphoribosylanthranilate isomerase (EC 5.3.1.24). Genes: trpF (BOW53_06265, A0A1T2L6U2)
  N-(5-phospho-beta-D-ribosyl)anthranilate = 1-(2-carboxyphenylamino)-1-deoxy-D-ribulose 5-phosphate [RHEA:21540]
Step 4 of 5: indole-3-glycerol-phosphate synthase (EC 4.1.1.48). Genes: trpC (BOW53_12480, A0A1T2L2L3)
  1-(2-carboxyphenylamino)-1-deoxy-D-ribulose 5-phosphate + H(+) = (1S,2R)-1-C-(indol-3-yl)glycerol 3-phosphate + CO2 + H2O [RHEA:23476]
Step 5 of 5: tryptophan synthase (EC 4.2.1.20). Genes: trpB (BOW53_12160, A0A1T2L2H9), trpA (BOW53_06275, A0A1T2L6V8), trpB (BOW53_06270, A0A1T2L6Y6)
  (1S,2R)-1-C-(indol-3-yl)glycerol 3-phosphate + L-serine = D-glyceraldehyde 3-phosphate + L-tryptophan + H2O [RHEA:10532]
